Organism: Panicum hallii
Source: MapMan bin assignment (PLAZA 5.0)

Genes assigned to this bin (3):
- Pahal.1G105400
- Pahal.3G086500
- Pahal.5G004000

MapMan bin: RNA biosynthesis > RNA polymerase II-dependent transcription > transcription initiation > TFIIa basal transcription factor heterodimer > small subunit
Identifier: 15.3.3.1.2
Parent bin: RNA biosynthesis > RNA polymerase II-dependent transcription > transcription initiation > TFIIa basal transcription factor heterodimer
